EMBL GEMs Micromonospora yangpuensis DSM 45577: Aromatic Acid Breakdown
Organism: Micromonospora yangpuensis DSM 45577
3 reactions and 2 genes.
The model file names no subsystems; reactions are grouped by the subsystem or pathway that their identifiers have in BiGG, VMH, KEGG or MetaCyc, so a group may be only a fragment of its pathway.

reaction | equation | compartment | EC | gene rule | PMID
HPA permease | H+ [periplasm] + 3 Hydroxyphenylacetic acid [periplasm] → H+ [cytosol] + 3 Hydroxyphenylacetic acid [cytosol] | several | - | WP_091434395.1 | -
HPA monooxygenase | H+ + NADH + O2 + 3 Hydroxyphenylacetic acid → H2O + NAD+ + 3-4-Dihydroxyphenylacetate | cytosol | 1.14.14.9 | - | -
Phenylacetic acid transport via outer membrane porin | Phenylacetic acid [extracellular space] ⇌ Phenylacetic acid [periplasm] | several | - | WP_091444638.1 | -